A KEGG organism pathway
Organism: Erysipelothrix amsterdamensis (Prokaryotes > Bacteria > other Bacillota > Erysipelothrix)
Genes are placed on KEGG's reference pathway by orthology. The organism may not use every step.
Only part of this genome's gene assignments is listed here.

Reactions
* D-Glucose 1-phosphate <=> D-Glucose 6-phosphate (R08639, EC 5.4.2.2). Catalysed by phosphoglucomutase: pgcA (ERYAMS_01719).

This pathway is Starch and sucrose metabolism - Erysipelothrix amsterdamensis.
KEGG pathway eams00500
Class: Metabolism > Carbohydrate metabolism
